A KEGG organism pathway
Organism: Bos indicus (zebu cattle) (Eukaryotes > Animals > Mammals > Artiodactyla)
The steps and any description are KEGG's general ones. This genome's genes are matched to them by orthology.

Interactions and regulation (reference wiring, genes placed by orthology)
PTEN has lost its interaction with Phosphatidylinositol-3,4,5-trisphosphate.
EGF activates EGFR.
EGFR activates PIK3CA group (PIK3CA, PIK3CB, PIK3CD, PIK3R3, PIK3R2, PIK3R1) and GRB2.
GRB2 activates SOS2/SOS1.
SOS2/SOS1 activates KRAS/NRAS/109560940 [HRAS].
KRAS/NRAS/109560940 [HRAS] activates BRAF/RAF1/ARAF.
BRAF/RAF1/ARAF activates MAP2K1/MAP2K2 by phosphorylation.
MAP2K1/MAP2K2 activates MAPK1/MAPK3 by phosphorylation.
MAPK1/MAPK3 activates ELK1 by phosphorylation.
PIK3CA group is linked to PDPK1 and ILK via Phosphatidylinositol-3,4,5-trisphosphate.
ILK activates AKT3/AKT2 by phosphorylation.
AKT3/AKT2 inhibits CASP9, BAD and FOXO3 by phosphorylation.
PDPK1 activates AKT3/AKT2 by phosphorylation.
KRAS activates BRAF/RAF1/ARAF.
The complex of AXIN1 + APC2/APC has lost its interaction with CTNNB1.
CTNNB1 activates TCF7 group (TCF7, TCF7L1, TCF7L2, LEF1).
TCF7 group induces expression of MYC and CCND1.
TP53 has lost its interaction with CDKN1A, GADD45A/GADD45B/GADD45G, BAX, BAK1, DDB2 and POLK.

Genes
PIK3CA (109557823): LOW QUALITY PROTEIN: phosphatidylinositol 4,5-bisphosphate 3-kinase catalytic subunit alpha isoform [K00922; EC 2.7.1.153]
PIK3CB (109559805): phosphatidylinositol 4,5-bisphosphate 3-kinase catalytic subunit beta isoform [K00922; EC 2.7.1.153]
PIK3CD (109570415): phosphatidylinositol 4,5-bisphosphate 3-kinase catalytic subunit delta isoform [K00922; EC 2.7.1.153]
PTEN (109552991): phosphatidylinositol 3,4,5-trisphosphate 3-phosphatase and dual-specificity protein phosphatase PTEN [K01110; EC 3.1.3.16, 3.1.3.48, 3.1.3.67]
APC2 (109561990): adenomatous polyposis coli protein 2 [K02085]
APC (109564604): adenomatous polyposis coli protein isoform X1 [K02085]
CTNNB1 (109576112): catenin beta-1 [K02105]
AXIN1 (109578518): axin-1 isoform X1 [K02157]
BAD (109554386): bcl2-associated agonist of cell death [K02158]
BAX (109571778): apoptosis regulator BAX [K02159]
BAX (109571977): apoptosis regulator BAX [K02159]
TCF7 (109562015): transcription factor 7 isoform X1 [K02620]
PIK3R3 (109556345): phosphoinositide-3-kinase regulatory subunit alpha/beta/delta [K02649]
PIK3R2 (109561418): phosphatidylinositol 3-kinase regulatory subunit beta [K02649]
PIK3R1 (109574805): LOW QUALITY PROTEIN: phosphatidylinositol 3-kinase regulatory subunit alpha [K02649]
109560940: GTPase HRas-like [K02833]
SOS2 (109564346): son of sevenless homolog 2 [K03099]
SOS1 (109566002): son of sevenless homolog 1 isoform X1 [K03099]
POLK (109564642): DNA polymerase kappa isoform X1 [K03511; EC 2.7.7.7]
EGF (109559983): LOW QUALITY PROTEIN: pro-epidermal growth factor [K04357]
EGFR (109576048): epidermal growth factor receptor [K04361; EC 2.7.10.1]
GRB2 (109574040): growth factor receptor-bound protein 2 [K04364]
BRAF (109557698): serine/threonine-protein kinase B-raf isoform X1 [K04365; EC 2.7.11.1]
RAF1 (109576053): LOW QUALITY PROTEIN: RAF proto-oncogene serine/threonine-protein kinase [K04366; EC 2.7.11.1]
MAP2K1 (109564697): dual specificity mitogen-activated protein kinase kinase 1 isoform X1 [K04368; EC 2.7.12.2]
MAP2K2 (109561751): dual specificity mitogen-activated protein kinase kinase 2 [K04369; EC 2.7.12.2]
MAPK1 (109570973): mitogen-activated protein kinase 1 [K04371; EC 2.7.11.24]
MAPK3 (109578667): mitogen-activated protein kinase 3 [K04371; EC 2.7.11.24]
ELK1 (109555031): ETS domain-containing protein Elk-1 isoform X1 [K04375]
MYC (109568594): myc proto-oncogene protein [K04377]
CASP9 (109570433): caspase-9 [K04399; EC 3.4.22.62]
GADD45A (109556176): growth arrest and DNA damage-inducible protein GADD45 alpha [K04402]
GADD45B (109561788): growth arrest and DNA damage-inducible protein GADD45 beta [K04402]
GADD45G (109563283): growth arrest and DNA damage-inducible protein GADD45 gamma [K04402]
TP53 (109574238): cellular tumor antigen p53 [K04451]
AKT3 (109570286): RAC-gamma serine/threonine-protein kinase isoform X1 [K04456; EC 2.7.11.1]
AKT2 (109572496): RAC-beta serine/threonine-protein kinase [K04456; EC 2.7.11.1]
TCF7L1 (109565564): transcription factor 7-like 1 [K04490]
TCF7L2 (109553057): transcription factor 7-like 2 isoform X1 [K04491]
LEF1 (109560266): lymphoid enhancer-binding factor 1 isoform X1 [K04492]
CCND1 (109554439): G1/S-specific cyclin-D1 [K04503]
ERBB2 (109573971): LOW QUALITY PROTEIN: receptor tyrosine-protein kinase erbB-2 [K05083; EC 2.7.10.1]
CDH1 (109572856): cadherin-1 [K05689]
CTNNA3 (109553763): catenin alpha-3 isoform X1 [K05691]
CTNNA1 (109562070): catenin alpha-1 [K05691]
109562114: catenin alpha-1 [K05691]
CTNNA2 (109566189): catenin alpha-2 [K05691]
ILK (109569757): integrin-linked protein kinase [K06272; EC 2.7.11.1]
PDPK1 (109578066): 3-phosphoinositide-dependent protein kinase 1 [K06276; EC 2.7.11.1]
CDKN1A (109577247): cyclin-dependent kinase inhibitor 1 isoform X1 [K06625]
KRAS (109559581): GTPase KRas isoform X1 [K07827]
NRAS (109555890): GTPase NRas [K07828]
MLH1 (109575944): DNA mismatch repair protein Mlh1 isoform X1 [K08734]
ARAF (109555027): serine/threonine-protein kinase A-Raf isoform X1 [K08845; EC 2.7.11.1]
FOXO3 (109563845): LOW QUALITY PROTEIN: forkhead box protein O3 [K09408]
DDB2 (109569541): DNA damage-binding protein 2 isoform X1 [K10140]
BAK1 (109577301): bcl-2 homologous antagonist/killer [K14021]

Name of this pathway: Endometrial cancer - Bos indicus (zebu cattle)
KEGG pathway biu05213
Class: Human Diseases > Cancer: specific types
